CDP-diacylglycerol biosynthesis in Ruegeria conchae

Class: Phospholipid metabolism. Proteins placed by automatic annotation (unreviewed entries).

Sub-pathway: CDP-diacylglycerol from sn-glycerol 3-phosphate
Step 1 of 3: glycerol-3-phosphate 1-O-acyltransferase (EC 2.3.1.15). Genes: CLV75_3230 (A0A497Z5N6)
  sn-glycerol 3-phosphate + an acyl-CoA = a 1-acyl-sn-glycero-3-phosphate + CoA [RHEA:15325]
